One subsystem of AGORA2 Anaerostipes caccae ERR1203925, a genome-scale metabolic model of Anaerostipes caccae ERR1203925, version 2.01: 95 reactions and 13 genes.

1. 3-oxoacyl-[acyl-carrier-protein] synthase (n-C10:0), EC 2.3.1.41
   H+ + Malonyl-[acyl-carrier protein] + Octanoyl-ACP (n-C8:0ACP) => 3-Oxodecanoyl-[acyl-carrier protein] + acyl carrier protein + CO2  (cytosol)
   Genes: ERR1203925.contigs.RAST.CDS.2181 and ERR1203925.contigs.RAST.CDS.1350

2. 3-oxoacyl-[acyl-carrier-protein] reductase (n-C10:0), EC 1.1.1.100
   3-Oxodecanoyl-[acyl-carrier protein] + H+ + NADPH <=> (R)-3-Hydroxydecanoyl-[acyl-carrier protein] + NADP+  (cytosol)
   Genes: ERR1203925.contigs.RAST.CDS.1349 or ERR1203925.contigs.RAST.CDS.716 or ERR1203925.contigs.RAST.CDS.1518 or ERR1203925.contigs.RAST.CDS.431 or ERR1203925.contigs.RAST.CDS.1450 or ERR1203925.contigs.RAST.CDS.1883 or ERR1203925.contigs.RAST.CDS.1006

3. 10-methyl-undecanoyl-ACPmalonyl-[acyl-carrier-protein] C-acyltransferase (decarboxylating), EC 2.3.1.41
   10-methyl-undecanoyl-ACP + H+ + Malonyl-[acyl-carrier protein] => 12-methyl-3-oxo-tridecanoyl-ACP + acyl carrier protein + CO2  (cytosol)
   Genes: ERR1203925.contigs.RAST.CDS.2181 and ERR1203925.contigs.RAST.CDS.1350

4. 12-methyl-3-oxo-tridecanoyl-ACPNADP+ oxidoreductase, EC 1.1.1.100
   12-methyl-3-oxo-tridecanoyl-ACP + H+ + NADPH <=> 12-methyl-3-hydroxy-tridecanoyl-ACP + NADP+  (cytosol)
   Genes: ERR1203925.contigs.RAST.CDS.1349 or ERR1203925.contigs.RAST.CDS.716 or ERR1203925.contigs.RAST.CDS.1518 or ERR1203925.contigs.RAST.CDS.431 or ERR1203925.contigs.RAST.CDS.1883 or ERR1203925.contigs.RAST.CDS.1450 or ERR1203925.contigs.RAST.CDS.1006

5. 3-oxoacyl-[acyl-carrier-protein] synthase (n-C12:0), EC 2.3.1.41
   Decanoyl-ACP (n-C10:0ACP) + H+ + Malonyl-[acyl-carrier protein] => 3-Oxododecanoyl-[acyl-carrier protein] + acyl carrier protein + CO2  (cytosol)
   Genes: ERR1203925.contigs.RAST.CDS.2181 and ERR1203925.contigs.RAST.CDS.1350

6. 3-oxoacyl-[acyl-carrier-protein] reductase (n-C12:0), EC 1.1.1.100
   3-Oxododecanoyl-[acyl-carrier protein] + H+ + NADPH <=> (R)-3-Hydroxydodecanoyl-[acyl-carrier protein] + NADP+  (cytosol)
   Genes: ERR1203925.contigs.RAST.CDS.1006 or ERR1203925.contigs.RAST.CDS.1450 or ERR1203925.contigs.RAST.CDS.1883 or ERR1203925.contigs.RAST.CDS.431 or ERR1203925.contigs.RAST.CDS.1518 or ERR1203925.contigs.RAST.CDS.1349 or ERR1203925.contigs.RAST.CDS.716

7. 12-methyl-tridecanoyl-ACPmalonyl-[acyl-carrier-protein] C-acyltransferase (decarboxylating), EC 2.3.1.41
   12-methyl-tridecanoyl-ACP + H+ + Malonyl-[acyl-carrier protein] => 14-methyl-3-oxo-pentadecanoyl-ACP + acyl carrier protein + CO2  (cytosol)
   Genes: ERR1203925.contigs.RAST.CDS.2181 and ERR1203925.contigs.RAST.CDS.1350

8. 14-methyl-3-oxo-pentadecanoyl-ACPNADP+ oxidoreductase, EC 1.1.1.100
   14-methyl-3-oxo-pentadecanoyl-ACP + H+ + NADPH <=> 14-methyl-3-hydroxy-pentadecanoyl-ACP + NADP+  (cytosol)
   Genes: ERR1203925.contigs.RAST.CDS.1006 or ERR1203925.contigs.RAST.CDS.1883 or ERR1203925.contigs.RAST.CDS.1450 or ERR1203925.contigs.RAST.CDS.431 or ERR1203925.contigs.RAST.CDS.1518 or ERR1203925.contigs.RAST.CDS.1349 or ERR1203925.contigs.RAST.CDS.716

9. 3-oxoacyl-[acyl-carrier-protein] synthase (n-C14:0), EC 2.3.1.41
   Dodecanoyl-ACP (n-C12:0ACP) + H+ + Malonyl-[acyl-carrier protein] => 3-Oxotetradecanoyl-[acyl-carrier protein] + acyl carrier protein + CO2  (cytosol)
   Genes: ERR1203925.contigs.RAST.CDS.1350 and ERR1203925.contigs.RAST.CDS.2181

10. 3-oxoacyl-[acyl-carrier-protein] reductase (n-C14:0), EC 1.1.1.100
   3-Oxotetradecanoyl-[acyl-carrier protein] + H+ + NADPH <=> (R)-3-Hydroxytetradecanoyl-[acyl-carrier protein] + NADP+  (cytosol)
   Genes: ERR1203925.contigs.RAST.CDS.1006 or ERR1203925.contigs.RAST.CDS.1883 or ERR1203925.contigs.RAST.CDS.1450 or ERR1203925.contigs.RAST.CDS.1518 or ERR1203925.contigs.RAST.CDS.431 or ERR1203925.contigs.RAST.CDS.1349 or ERR1203925.contigs.RAST.CDS.716

11. 3-oxoacyl-[acyl-carrier-protein] synthase (n-C16:0), EC 2.3.1.41
   H+ + Malonyl-[acyl-carrier protein] + Myristoyl-ACP (n-C14:0ACP) => 3-Oxohexadecanoyl-[acyl-carrier protein] + acyl carrier protein + CO2  (cytosol)
   Genes: ERR1203925.contigs.RAST.CDS.1350 and ERR1203925.contigs.RAST.CDS.2181

12. 3-oxoacyl-[acyl-carrier-protein] reductase (n-C16:0), EC 1.1.1.100
   3-Oxohexadecanoyl-[acyl-carrier protein] + H+ + NADPH <=> R-3-hydroxypalmitoyl-[acyl-carrier protein] + NADP+  (cytosol)
   Genes: ERR1203925.contigs.RAST.CDS.1518 or ERR1203925.contigs.RAST.CDS.431 or ERR1203925.contigs.RAST.CDS.1349 or ERR1203925.contigs.RAST.CDS.716 or ERR1203925.contigs.RAST.CDS.1006 or ERR1203925.contigs.RAST.CDS.1450 or ERR1203925.contigs.RAST.CDS.1883

13. 3-oxoacyl-[acyl-carrier-protein] synthase (n-C18:0), EC 2.3.1.41
   H+ + Malonyl-[acyl-carrier protein] + Palmitoyl-ACP (n-C16:0ACP) => 3-Oxooctadecanoyl-[acyl-carrier protein] + acyl carrier protein + CO2  (cytosol)
   Genes: ERR1203925.contigs.RAST.CDS.1350 and ERR1203925.contigs.RAST.CDS.2181

14. 3-oxoacyl-[acyl-carrier-protein] reductase (n-C18:0), EC 1.1.1.100
   3-Oxooctadecanoyl-[acyl-carrier protein] + H+ + NADPH <=> (R)-3-Hydroxyoctadecanoyl-[acyl-carrier protein] + NADP+  (cytosol)
   Genes: ERR1203925.contigs.RAST.CDS.1006 or ERR1203925.contigs.RAST.CDS.1883 or ERR1203925.contigs.RAST.CDS.1450 or ERR1203925.contigs.RAST.CDS.1518 or ERR1203925.contigs.RAST.CDS.431 or ERR1203925.contigs.RAST.CDS.1349 or ERR1203925.contigs.RAST.CDS.716

15. 2-methylpropionyl-ACPmalonyl-[acyl-carrier-protein] C-acyltransferase (decarboxylating), EC 2.3.1.41
   2-methylpropionyl-ACP,isobutyryl-ACP + H+ + Malonyl-[acyl-carrier protein] => 4-methyl-3-oxo-pentanoyl-ACP + acyl carrier protein + CO2  (cytosol)
   Genes: ERR1203925.contigs.RAST.CDS.1350 and ERR1203925.contigs.RAST.CDS.2181

16. 4-methyl-3-oxo-pentanoyl-ACPNADP+ oxidoreductase, EC 1.1.1.100
   4-methyl-3-oxo-pentanoyl-ACP + H+ + NADPH <=> 4-methyl-3-hydroxy-pentanoyl-ACP + NADP+  (cytosol)
   Genes: ERR1203925.contigs.RAST.CDS.716 or ERR1203925.contigs.RAST.CDS.1349 or ERR1203925.contigs.RAST.CDS.1518 or ERR1203925.contigs.RAST.CDS.431 or ERR1203925.contigs.RAST.CDS.1883 or ERR1203925.contigs.RAST.CDS.1450 or ERR1203925.contigs.RAST.CDS.1006

17. 3-methylbutanoyl-ACPmalonyl-[acyl-carrier-protein] C-acyltransferase (decarboxylating), EC 2.3.1.41
   3-methylbutanoyl-ACP,isovaleryl-ACP + H+ + Malonyl-[acyl-carrier protein] => 5-methyl-3-oxo-hexanoyl-ACP + acyl carrier protein + CO2  (cytosol)
   Genes: ERR1203925.contigs.RAST.CDS.1350 and ERR1203925.contigs.RAST.CDS.2181

18. 5-methyl-3-oxo-hexanoyl-ACPNADP+ oxidoreductase, EC 1.1.1.100
   5-methyl-3-oxo-hexanoyl-ACP + H+ + NADPH <=> 5-methyl-3-hydroxy-hexanoyl-ACP + NADP+  (cytosol)
   Genes: ERR1203925.contigs.RAST.CDS.1450 or ERR1203925.contigs.RAST.CDS.1883 or ERR1203925.contigs.RAST.CDS.1006 or ERR1203925.contigs.RAST.CDS.716 or ERR1203925.contigs.RAST.CDS.1349 or ERR1203925.contigs.RAST.CDS.1518 or ERR1203925.contigs.RAST.CDS.431

19. 5-methyl-3-hydroxy-hexanoyl-ACP hydro-lyase, EC 4.2.1.59
   5-methyl-3-hydroxy-hexanoyl-ACP => 5-methyl-trans-hex-2-enoyl-ACP + H2O  (cytosol)

20. 5-methyl-trans-hex-2-enoyl-ACPNAD+ oxidoreductase (A-specific), EC 1.3.1.9
   5-methyl-trans-hex-2-enoyl-ACP + H+ + NADH => 5-methyl-hexanoyl-ACP + NAD+  (cytosol)

21. 5-methyl-hexanoyl-ACPmalonyl-[acyl-carrier-protein] C-acyltransferase (decarboxylating), EC 2.3.1.41
   5-methyl-hexanoyl-ACP + H+ + Malonyl-[acyl-carrier protein] => 7-methyl-3-oxo-octanoyl-ACP + acyl carrier protein + CO2  (cytosol)
   Genes: ERR1203925.contigs.RAST.CDS.1350 and ERR1203925.contigs.RAST.CDS.2181

22. 7-methyl-3-oxo-octanoyl-ACPNADP+ oxidoreductase, EC 1.1.1.100
   7-methyl-3-oxo-octanoyl-ACP + H+ + NADPH <=> 7-methyl-3-hydroxy-octanoyl-ACP + NADP+  (cytosol)
   Genes: ERR1203925.contigs.RAST.CDS.1450 or ERR1203925.contigs.RAST.CDS.1883 or ERR1203925.contigs.RAST.CDS.1006 or ERR1203925.contigs.RAST.CDS.716 or ERR1203925.contigs.RAST.CDS.1349 or ERR1203925.contigs.RAST.CDS.1518 or ERR1203925.contigs.RAST.CDS.431

23. 7-methyl-3-hydroxy-octanoyl-ACP hydro-lyase, EC 4.2.1.59
   7-methyl-3-hydroxy-octanoyl-ACP => 7-methyl-trans-oct-2-enoyl-ACP + H2O  (cytosol)

24. 7-methyl-trans-oct-2-enoyl-ACPNAD+ oxidoreductase (A-specific), EC 1.3.1.9
   7-methyl-trans-oct-2-enoyl-ACP + H+ + NADH => 7-methyl-octanoyl-ACP + NAD+  (cytosol)

25. 7-methyl-octanoyl-ACPmalonyl-[acyl-carrier-protein] C-acyltransferase (decarboxylating), EC 2.3.1.41
   7-methyl-octanoyl-ACP + H+ + Malonyl-[acyl-carrier protein] => 9-methyl-3-oxo-decanoyl-ACP + acyl carrier protein + CO2  (cytosol)
   Genes: ERR1203925.contigs.RAST.CDS.2181 and ERR1203925.contigs.RAST.CDS.1350

26. 9-methyl-3-oxo-decanoyl-ACPNADP+ oxidoreductase, EC 1.1.1.100
   9-methyl-3-oxo-decanoyl-ACP + H+ + NADPH <=> 9-methyl-3-hydroxy-decanoyl-ACP + NADP+  (cytosol)
   Genes: ERR1203925.contigs.RAST.CDS.1883 or ERR1203925.contigs.RAST.CDS.1450 or ERR1203925.contigs.RAST.CDS.1006 or ERR1203925.contigs.RAST.CDS.716 or ERR1203925.contigs.RAST.CDS.1349 or ERR1203925.contigs.RAST.CDS.1518 or ERR1203925.contigs.RAST.CDS.431

27. 9-methyl-3-hydroxy-decanoyl-ACP hydro-lyase, EC 4.2.1.59
   9-methyl-3-hydroxy-decanoyl-ACP => 9-methyl-trans-dec-2-enoyl-ACP + H2O  (cytosol)

28. 9-methyl-trans-dec-2-enoyl-ACPNAD+ oxidoreductase (A-specific), EC 1.3.1.9
   9-methyl-trans-dec-2-enoyl-ACP + H+ + NADH => 9-methyl-decanoyl-ACP + NAD+  (cytosol)

29. 9-methyl-decanoyl-ACPmalonyl-[acyl-carrier-protein] C-acyltransferase (decarboxylating), EC 2.3.1.41
   9-methyl-decanoyl-ACP + H+ + Malonyl-[acyl-carrier protein] => 11-methyl-3-oxo-dodecanoyl-ACP + acyl carrier protein + CO2  (cytosol)
   Genes: ERR1203925.contigs.RAST.CDS.1350 and ERR1203925.contigs.RAST.CDS.2181

30. 11-methyl-3-oxo-dodecanoyl-ACPNADP+ oxidoreductase, EC 1.1.1.100
   11-methyl-3-oxo-dodecanoyl-ACP + H+ + NADPH <=> 11-methyl-3-hydroxy-dodecanoyl-ACP + NADP+  (cytosol)
   Genes: ERR1203925.contigs.RAST.CDS.1450 or ERR1203925.contigs.RAST.CDS.1883 or ERR1203925.contigs.RAST.CDS.1006 or ERR1203925.contigs.RAST.CDS.716 or ERR1203925.contigs.RAST.CDS.1349 or ERR1203925.contigs.RAST.CDS.431 or ERR1203925.contigs.RAST.CDS.1518

31. 11-methyl-3-hydroxy-dodecanoyl-ACP hydro-lyase, EC 4.2.1.59
   11-methyl-3-hydroxy-dodecanoyl-ACP => 11-methyl-trans-dodec-2-enoyl-ACP + H2O  (cytosol)

32. 11-methyl-trans-dodec-2-enoyl-ACPNAD+ oxidoreductase (A-specific), EC 1.3.1.9
   11-methyl-trans-dodec-2-enoyl-ACP + H+ + NADH => 11-methyl-dodecanoyl-ACP + NAD+  (cytosol)

33. 11-methyl-dodecanoyl-ACPmalonyl-[acyl-carrier-protein] C-acyltransferase (decarboxylating), EC 2.3.1.41
   11-methyl-dodecanoyl-ACP + H+ + Malonyl-[acyl-carrier protein] => 13-methyl-3-oxo-tetra-decanoyl-ACP + acyl carrier protein + CO2  (cytosol)
   Genes: ERR1203925.contigs.RAST.CDS.1350 and ERR1203925.contigs.RAST.CDS.2181

34. 13-methyl-3-oxo-tetra-decanoyl-ACPNADP+ oxidoreductase, EC 1.1.1.100
   13-methyl-3-oxo-tetra-decanoyl-ACP + H+ + NADPH <=> 13-methyl-3-hydroxy-tetra-decanoyl-ACP + NADP+  (cytosol)
   Genes: ERR1203925.contigs.RAST.CDS.1006 or ERR1203925.contigs.RAST.CDS.1883 or ERR1203925.contigs.RAST.CDS.1450 or ERR1203925.contigs.RAST.CDS.431 or ERR1203925.contigs.RAST.CDS.1518 or ERR1203925.contigs.RAST.CDS.1349 or ERR1203925.contigs.RAST.CDS.716

35. 13-methyl-3-hydroxy-tetra-decanoyl-ACP hydro-lyase, EC 4.2.1.59
   13-methyl-3-hydroxy-tetra-decanoyl-ACP => 13-methyl-trans-tetra-dec-2-enoyl-ACP + H2O  (cytosol)

36. 13-methyl-trans-tetra-dec-2-enoyl-ACPNAD+ oxidoreductase (A-specific), EC 1.3.1.9
   13-methyl-trans-tetra-dec-2-enoyl-ACP + H+ + NADH => 13-methyl-tetra-decanoyl-ACP + NAD+  (cytosol)

37. 13-methyl-tetra-decanoyl-ACPmalonyl-[acyl-carrier-protein] C-acyltransferase (decarboxylating), EC 2.3.1.41
   13-methyl-tetra-decanoyl-ACP + H+ + Malonyl-[acyl-carrier protein] => 15-methyl-3-oxo-hexa-decanoyl-ACP + acyl carrier protein + CO2  (cytosol)
   Genes: ERR1203925.contigs.RAST.CDS.2181 and ERR1203925.contigs.RAST.CDS.1350

38. 15-methyl-3-oxo-hexa-decanoyl-ACPNADP+ oxidoreductase, EC 1.1.1.100
   15-methyl-3-oxo-hexa-decanoyl-ACP + H+ + NADPH <=> 15-methyl-3-hydroxy-hexa-decanoyl-ACP + NADP+  (cytosol)
   Genes: ERR1203925.contigs.RAST.CDS.1883 or ERR1203925.contigs.RAST.CDS.1450 or ERR1203925.contigs.RAST.CDS.1006 or ERR1203925.contigs.RAST.CDS.1349 or ERR1203925.contigs.RAST.CDS.716 or ERR1203925.contigs.RAST.CDS.1518 or ERR1203925.contigs.RAST.CDS.431

39. 15-methyl-3-hydroxy-hexa-decanoyl-ACP hydro-lyase, EC 4.2.1.59
   15-methyl-3-hydroxy-hexa-decanoyl-ACP => 15-methyl-trans-hexa-dec-2-enoyl-ACP + H2O  (cytosol)

40. 15-methyl-trans-hexa-dec-2-enoyl-ACPNAD+ oxidoreductase (A-specific), EC 1.3.1.9
   15-methyl-trans-hexa-dec-2-enoyl-ACP + H+ + NADH => 15-methyl-hexa-decanoyl-ACP + NAD+  (cytosol)

41. 4-methyl-3-oxo-hexanoyl-ACPmalonyl-[acyl-carrier-protein] C-acyltransferase (decarboxylating), EC 2.3.1.41
   2-methylbutanoyl-ACP,2-methylbutyryl-ACP + H+ + Malonyl-[acyl-carrier protein] => 4-methyl-3-oxo-hexanoyl-ACP + acyl carrier protein + CO2  (cytosol)
   Genes: ERR1203925.contigs.RAST.CDS.2181 and ERR1203925.contigs.RAST.CDS.1350

42. 4-methyl-3-oxo-hexanoyl-ACPNADP+ oxidoreductase, EC 1.1.1.100
   4-methyl-3-oxo-hexanoyl-ACP + H+ + NADPH <=> 4-methyl-3-hydroxy-hexanoyl-ACP + NADP+  (cytosol)
   Genes: ERR1203925.contigs.RAST.CDS.1006 or ERR1203925.contigs.RAST.CDS.1450 or ERR1203925.contigs.RAST.CDS.1883 or ERR1203925.contigs.RAST.CDS.1518 or ERR1203925.contigs.RAST.CDS.431 or ERR1203925.contigs.RAST.CDS.716 or ERR1203925.contigs.RAST.CDS.1349

43. 4-methyl-3-hydroxy-hexanoyl-ACP hydro-lyase, EC 4.2.1.59
   4-methyl-3-hydroxy-hexanoyl-ACP => 4-methyl-trans-hex-2-enoyl-ACP + H2O  (cytosol)

44. 4-methyl-trans-hex-2-enoyl-ACPNAD+ oxidoreductase (A-specific), EC 1.3.1.9
   4-methyl-trans-hex-2-enoyl-ACP + H+ + NADH => 4-methyl-hexanoyl-ACP + NAD+  (cytosol)

45. 4-methyl-hexanoyl-ACPmalonyl-[acyl-carrier-protein] C-acyltransferase (decarboxylating), EC 2.3.1.41
   4-methyl-hexanoyl-ACP + H+ + Malonyl-[acyl-carrier protein] => 6-methyl-3-oxo-octanoyl-ACP + acyl carrier protein + CO2  (cytosol)
   Genes: ERR1203925.contigs.RAST.CDS.1350 and ERR1203925.contigs.RAST.CDS.2181

46. 6-methyl-3-oxo-octanoyl-ACPNADP+ oxidoreductase, EC 1.1.1.100
   6-methyl-3-oxo-octanoyl-ACP + H+ + NADPH <=> 6-methyl-3-hydroxy-octanoyl-ACP + NADP+  (cytosol)
   Genes: ERR1203925.contigs.RAST.CDS.431 or ERR1203925.contigs.RAST.CDS.1518 or ERR1203925.contigs.RAST.CDS.1349 or ERR1203925.contigs.RAST.CDS.716 or ERR1203925.contigs.RAST.CDS.1006 or ERR1203925.contigs.RAST.CDS.1883 or ERR1203925.contigs.RAST.CDS.1450

47. 6-methyl-3-hydroxy-octanoyl-ACP hydro-lyase, EC 4.2.1.59
   6-methyl-3-hydroxy-octanoyl-ACP => 6-methyl-trans-oct-2-enoyl-ACP + H2O  (cytosol)

48. 6-methyl-trans-oct-2-enoyl-ACPNAD+ oxidoreductase (A-specific), EC 1.3.1.9
   6-methyl-trans-oct-2-enoyl-ACP + H+ + NADH => 6-methyl-octanoyl-ACP + NAD+  (cytosol)

49. 6-methyl-octanoyl-ACPmalonyl-[acyl-carrier-protein] C-acyltransferase (decarboxylating), EC 2.3.1.41
   6-methyl-octanoyl-ACP + H+ + Malonyl-[acyl-carrier protein] => 8-methyl-3-oxo-decanoyl-ACP + acyl carrier protein + CO2  (cytosol)
   Genes: ERR1203925.contigs.RAST.CDS.1350 and ERR1203925.contigs.RAST.CDS.2181

50. 8-methyl-3-oxo-decanoyl-ACPNADP+ oxidoreductase, EC 1.1.1.100
   8-methyl-3-oxo-decanoyl-ACP + H+ + NADPH <=> 8-methyl-3-hydroxy-decanoyl-ACP + NADP+  (cytosol)
   Genes: ERR1203925.contigs.RAST.CDS.1349 or ERR1203925.contigs.RAST.CDS.716 or ERR1203925.contigs.RAST.CDS.431 or ERR1203925.contigs.RAST.CDS.1518 or ERR1203925.contigs.RAST.CDS.1450 or ERR1203925.contigs.RAST.CDS.1883 or ERR1203925.contigs.RAST.CDS.1006

51. 8-methyl-3-hydroxy-decanoyl-ACP hydro-lyase, EC 4.2.1.59
   8-methyl-3-hydroxy-decanoyl-ACP => 8-methyl-trans-dec-2-enoyl-ACP + H2O  (cytosol)

52. 8-methyl-trans-dec-2-enoyl-ACPNAD+ oxidoreductase (A-specific), EC 1.3.1.9
   8-methyl-trans-dec-2-enoyl-ACP + H+ + NADH => 8-methyl-decanoyl-ACP + NAD+  (cytosol)

53. 8-methyl-decanoyl-ACPmalonyl-[acyl-carrier-protein] C-acyltransferase (decarboxylating), EC 2.3.1.41
   8-methyl-decanoyl-ACP + H+ + Malonyl-[acyl-carrier protein] => 10-methyl-3-oxo-dodecanoyl-ACP + acyl carrier protein + CO2  (cytosol)
   Genes: ERR1203925.contigs.RAST.CDS.2181 and ERR1203925.contigs.RAST.CDS.1350

54. 10-methyl-3-oxo-dodecanoyl-ACPNADP+ oxidoreductase, EC 1.1.1.100
   10-methyl-3-oxo-dodecanoyl-ACP + H+ + NADPH <=> 10-methyl-3-hydroxy-dodecanoyl-ACP + NADP+  (cytosol)
   Genes: ERR1203925.contigs.RAST.CDS.716 or ERR1203925.contigs.RAST.CDS.1349 or ERR1203925.contigs.RAST.CDS.1518 or ERR1203925.contigs.RAST.CDS.431 or ERR1203925.contigs.RAST.CDS.1883 or ERR1203925.contigs.RAST.CDS.1450 or ERR1203925.contigs.RAST.CDS.1006

55. 10-methyl-3-hydroxy-dodecanoyl-ACP hydro-lyase, EC 4.2.1.59
   10-methyl-3-hydroxy-dodecanoyl-ACP => 10-methyl-trans-dodec-2-enoyl-ACP + H2O  (cytosol)

56. 10-methyl-trans-dodec-2-enoyl-ACPNAD+ oxidoreductase (A-specific), EC 1.3.1.9
   10-methyl-trans-dodec-2-enoyl-ACP + H+ + NADH => 10-methyl-dodecanoyl-ACP + NAD+  (cytosol)

57. 10-methyl-dodecanoyl-ACPmalonyl-[acyl-carrier-protein] C-acyltransferase (decarboxylating), EC 2.3.1.41
   10-methyl-dodecanoyl-ACP + H+ + Malonyl-[acyl-carrier protein] => 12-methyl-3-oxo-tetra-decanoyl-ACP + acyl carrier protein + CO2  (cytosol)
   Genes: ERR1203925.contigs.RAST.CDS.1350 and ERR1203925.contigs.RAST.CDS.2181

58. 12-methyl-3-oxo-tetra-decanoyl-ACPNADP+ oxidoreductase, EC 1.1.1.100
   12-methyl-3-oxo-tetra-decanoyl-ACP + H+ + NADPH <=> 12-methyl-3-hydroxy-tetra-decanoyl-ACP + NADP+  (cytosol)
   Genes: ERR1203925.contigs.RAST.CDS.1006 or ERR1203925.contigs.RAST.CDS.1883 or ERR1203925.contigs.RAST.CDS.1450 or ERR1203925.contigs.RAST.CDS.1518 or ERR1203925.contigs.RAST.CDS.431 or ERR1203925.contigs.RAST.CDS.716 or ERR1203925.contigs.RAST.CDS.1349

59. 12-methyl-3-hydroxy-tetra-decanoyl-ACP hydro-lyase, EC 4.2.1.59
   12-methyl-3-hydroxy-tetra-decanoyl-ACP => 12-methyl-trans-tetra-dec-2-enoyl-ACP + H2O  (cytosol)

60. 12-methyl-trans-tetra-dec-2-enoyl-ACPNAD+ oxidoreductase (A-specific), EC 1.3.1.9
   12-methyl-trans-tetra-dec-2-enoyl-ACP + H+ + NADH => 12-methyl-tetra-decanoyl-ACP + NAD+  (cytosol)

61. 12-methyl-tetra-decanoyl-ACPmalonyl-[acyl-carrier-protein] C-acyltransferase (decarboxylating), EC 2.3.1.41
   12-methyl-tetra-decanoyl-ACP + H+ + Malonyl-[acyl-carrier protein] => 14-methyl-3-oxo-hexa-decanoyl-ACP + acyl carrier protein + CO2  (cytosol)
   Genes: ERR1203925.contigs.RAST.CDS.1350 and ERR1203925.contigs.RAST.CDS.2181

62. 14-methyl-3-oxo-hexa-decanoyl-ACPNADP+ oxidoreductase, EC 1.1.1.100
   14-methyl-3-oxo-hexa-decanoyl-ACP + H+ + NADPH <=> 14-methyl-3-hydroxy-hexa-decanoyl-ACP + NADP+  (cytosol)
   Genes: ERR1203925.contigs.RAST.CDS.716 or ERR1203925.contigs.RAST.CDS.1349 or ERR1203925.contigs.RAST.CDS.431 or ERR1203925.contigs.RAST.CDS.1518 or ERR1203925.contigs.RAST.CDS.1450 or ERR1203925.contigs.RAST.CDS.1883 or ERR1203925.contigs.RAST.CDS.1006

63. 14-methyl-3-hydroxy-hexa-decanoyl-ACP hydro-lyase, EC 4.2.1.59
   14-methyl-3-hydroxy-hexa-decanoyl-ACP => 14-methyl-trans-hexa-dec-2-enoyl-ACP + H2O  (cytosol)

64. 14-methyl-trans-hexa-dec-2-enoyl-ACPNAD+ oxidoreductase (A-specific), EC 1.3.1.9
   14-methyl-trans-hexa-dec-2-enoyl-ACP + H+ + NADH => 14-methyl-hexa-decanoyl-ACP + NAD+  (cytosol)

65. 4-methyl-pentanoyl-ACPmalonyl-[acyl-carrier-protein] C-acyltransferase (decarboxylating), EC 2.3.1.41
   4-methyl-pentanoyl-ACP + H+ + Malonyl-[acyl-carrier protein] => 6-methyl-3-oxo-heptanoyl-ACP + acyl carrier protein + CO2  (cytosol)
   Genes: ERR1203925.contigs.RAST.CDS.2181 and ERR1203925.contigs.RAST.CDS.1350

66. 6-methyl-3-oxo-heptanoyl-ACPNADP+ oxidoreductase, EC 1.1.1.100
   6-methyl-3-oxo-heptanoyl-ACP + H+ + NADPH <=> 6-methyl-3-hydroxy-heptanoyl-ACP + NADP+  (cytosol)
   Genes: ERR1203925.contigs.RAST.CDS.1450 or ERR1203925.contigs.RAST.CDS.1883 or ERR1203925.contigs.RAST.CDS.1006 or ERR1203925.contigs.RAST.CDS.1349 or ERR1203925.contigs.RAST.CDS.716 or ERR1203925.contigs.RAST.CDS.431 or ERR1203925.contigs.RAST.CDS.1518

67. 3-oxoacyl-[acyl-carrier-protein] synthase (n-C6:0), EC 2.3.1.41
   Butyryl-ACP (n-C4:0ACP) + H+ + Malonyl-[acyl-carrier protein] => 3-Oxohexanoyl-[acyl-carrier protein] + acyl carrier protein + CO2  (cytosol)
   Genes: ERR1203925.contigs.RAST.CDS.1350 and ERR1203925.contigs.RAST.CDS.2181

68. 3-oxoacyl-[acyl-carrier-protein] reductase (n-C6:0), EC 1.1.1.100
   3-Oxohexanoyl-[acyl-carrier protein] + H+ + NADPH <=> (R)-3-Hydroxyhexanoyl-[acyl-carrier protein] + NADP+  (cytosol)
   Genes: ERR1203925.contigs.RAST.CDS.716 or ERR1203925.contigs.RAST.CDS.1349 or ERR1203925.contigs.RAST.CDS.1518 or ERR1203925.contigs.RAST.CDS.431 or ERR1203925.contigs.RAST.CDS.1883 or ERR1203925.contigs.RAST.CDS.1450 or ERR1203925.contigs.RAST.CDS.1006

69. 6-methyl-heptanoyl-ACPmalonyl-[acyl-carrier-protein] C-acyltransferase (decarboxylating), EC 2.3.1.41
   6-methyl-heptanoyl-ACP + H+ + Malonyl-[acyl-carrier protein] => 8-methyl-3-oxo-nonanoyl-ACP + acyl carrier protein + CO2  (cytosol)
   Genes: ERR1203925.contigs.RAST.CDS.1350 and ERR1203925.contigs.RAST.CDS.2181

70. 8-methyl-3-oxo-nonanoyl-ACPNADP+ oxidoreductase, EC 1.1.1.100
   8-methyl-3-oxo-nonanoyl-ACP + H+ + NADPH <=> 8-methyl-3-hydroxy-nonanoyl-ACP + NADP+  (cytosol)
   Genes: ERR1203925.contigs.RAST.CDS.1518 or ERR1203925.contigs.RAST.CDS.431 or ERR1203925.contigs.RAST.CDS.1349 or ERR1203925.contigs.RAST.CDS.716 or ERR1203925.contigs.RAST.CDS.1006 or ERR1203925.contigs.RAST.CDS.1450 or ERR1203925.contigs.RAST.CDS.1883

71. 3-oxoacyl-[acyl-carrier-protein] synthase (n-C8:0), EC 2.3.1.41
   H+ + Hexanoyl-ACP (n-C6:0ACP) + Malonyl-[acyl-carrier protein] => 3-Oxooctanoyl-[acyl-carrier protein] + acyl carrier protein + CO2  (cytosol)
   Genes: ERR1203925.contigs.RAST.CDS.2181 and ERR1203925.contigs.RAST.CDS.1350

72. 3-oxoacyl-[acyl-carrier-protein] reductase (n-C8:0), EC 1.1.1.100
   3-Oxooctanoyl-[acyl-carrier protein] + H+ + NADPH <=> (R)-3-Hydroxyoctanoyl-[acyl-carrier protein] + NADP+  (cytosol)
   Genes: ERR1203925.contigs.RAST.CDS.1518 or ERR1203925.contigs.RAST.CDS.431 or ERR1203925.contigs.RAST.CDS.716 or ERR1203925.contigs.RAST.CDS.1349 or ERR1203925.contigs.RAST.CDS.1006 or ERR1203925.contigs.RAST.CDS.1450 or ERR1203925.contigs.RAST.CDS.1883

73. 8-methyl-nonanoyl-ACPmalonyl-[acyl-carrier-protein] C-acyltransferase (decarboxylating), EC 2.3.1.41
   8-methyl-nonanoyl-ACP + H+ + Malonyl-[acyl-carrier protein] => 10-methyl-3-oxo-undecanoyl-ACP + acyl carrier protein + CO2  (cytosol)
   Genes: ERR1203925.contigs.RAST.CDS.2181 and ERR1203925.contigs.RAST.CDS.1350

74. 10-methyl-3-oxo-undecanoyl-ACPNADP+ oxidoreductase, EC 1.1.1.100
   10-methyl-3-oxo-undecanoyl-ACP + H+ + NADPH <=> 10-methyl-3-hydroxy-undecanoyl-ACP + NADP+  (cytosol)
   Genes: ERR1203925.contigs.RAST.CDS.1450 or ERR1203925.contigs.RAST.CDS.1883 or ERR1203925.contigs.RAST.CDS.1006 or ERR1203925.contigs.RAST.CDS.1349 or ERR1203925.contigs.RAST.CDS.716 or ERR1203925.contigs.RAST.CDS.431 or ERR1203925.contigs.RAST.CDS.1518

75. 3-hydroxyacyl-CoA dehydratase (3-hydroxyisobutyryl-CoA), EC 4.2.1.17
   2-Methylprop-2-enoyl-CoA + H2O => (S)-3-Hydroxyisobutyryl-CoA  (cytosol)
   Genes: ERR1203925.contigs.RAST.CDS.2882

76. 3-hydroxyacyl-CoA ((R)-3-hydroxybutanoyl-CoA), EC 4.2.1.55
   (R)-3-hydroxybutanoyl-CoA(4-) <=> crotonoyl-CoA(4-) + H2O  (cytosol)
   Genes: ERR1203925.contigs.RAST.CDS.1726 or ERR1203925.contigs.RAST.CDS.250

77. 3-hydroxyacyl-CoA dehydratase (3-hydroxybutanoyl-CoA), EC 4.2.1.17
   (S)-3-hydroxybutanoyl-CoA(4-) <=> crotonoyl-CoA(4-) + H2O  (cytosol)
   Genes: ERR1203925.contigs.RAST.CDS.2882

78. 2-Methylprop-2-enoyl-CoA (2-Methylbut-2-enoyl-CoA), EC 4.2.1.17
   2-methylcrotonoyl-CoA(4-) + H2O <=> (2S,3S)-3-hydroxy-2-methylbutanoyl-CoA(4-)  (cytosol)
   Genes: ERR1203925.contigs.RAST.CDS.2882

79. 3-hydroxyacyl-CoA dehydrogenase (2-Methylacetoacetyl-CoA), EC 1.1.1.35
   (2S,3S)-3-hydroxy-2-methylbutanoyl-CoA(4-) + NAD+ <=> 2-methylacetoacetyl-CoA(4-) + H+ + NADH  (cytosol)
   Genes: ERR1203925.contigs.RAST.CDS.249 and unknown gene

80. 3-hydroxyacyl-CoA dehydrogenase (acetoacetyl-CoA), EC 1.1.1.35
   Acetoacetyl-CoA + H+ + NADH <=> (S)-3-hydroxybutanoyl-CoA(4-) + NAD+  (cytosol)
   Genes: unknown gene and ERR1203925.contigs.RAST.CDS.249

81. 3-hydroxyacyl-CoA dehydrogenase (3-oxohexanoyl-CoA), EC 1.1.1.35
   3-Oxohexanoyl-CoA + H+ + NADH <=> (S)-3-Hydroxyhexanoyl-CoA + NAD+  (cytosol)
   Genes: unknown gene and ERR1203925.contigs.RAST.CDS.249

82. 3-hydroxyacyl-CoA dehydrogenase (3-oxooctanoyl-CoA), EC 1.1.1.35
   3-Oxooctanoyl-CoA + H+ + NADH <=> (S)-3-Hydroxyoctanoyl-CoA + NAD+  (cytosol)
   Genes: ERR1203925.contigs.RAST.CDS.249 and unknown gene

83. 3-hydroxyacyl-CoA dehydratase (3-hydroxyoctanoyl-CoA), EC 4.2.1.17
   (S)-3-Hydroxyoctanoyl-CoA <=> H2O + trans-Oct-2-enoyl-CoA  (cytosol)
   Genes: ERR1203925.contigs.RAST.CDS.2882

84. 3-hydroxyacyl-CoA dehydrogenase (3-oxodecanoyl-CoA), EC 1.1.1.35
   3-Oxodecanoyl-CoA + H+ + NADH <=> (S)-3-Hydroxydecanoyl-CoA + NAD+  (cytosol)
   Genes: ERR1203925.contigs.RAST.CDS.249 and unknown gene

85. 3-hydroxyacyl-CoA dehydratase (3-hydroxydecanoyl-CoA), EC 4.2.1.17
   (S)-3-Hydroxydecanoyl-CoA <=> trans-Dec-2-enoyl-CoA + H2O  (cytosol)
   Genes: ERR1203925.contigs.RAST.CDS.2882

86. 3-hydroxyacyl-CoA dehydrogenase (3-oxododecanoyl-CoA), EC 1.1.1.35
   3-Oxododecanoyl-CoA + H+ + NADH <=> (S)-3-Hydroxydodecanoyl-CoA + NAD+  (cytosol)
   Genes: ERR1203925.contigs.RAST.CDS.249 and unknown gene

87. 3-hydroxyacyl-CoA dehydratase (3-hydroxydodecanoyl-CoA), EC 4.2.1.17
   (S)-3-Hydroxydodecanoyl-CoA <=> trans-Dodec-2-enoyl-CoA + H2O  (cytosol)
   Genes: ERR1203925.contigs.RAST.CDS.2882

88. 3-hydroxyacyl-CoA dehydrogenase (3-oxotetradecanoyl-CoA), EC 1.1.1.35
   3-Oxotetradecanoyl-CoA + H+ + NADH <=> (S)-3-Hydroxytetradecanoyl-CoA + NAD+  (cytosol)
   Genes: ERR1203925.contigs.RAST.CDS.249 and unknown gene

89. 3-hydroxyacyl-CoA dehydratase (3-hydroxytetradecanoyl-CoA), EC 4.2.1.17
   (S)-3-Hydroxytetradecanoyl-CoA <=> H2O + trans-Tetradec-2-enoyl-CoA  (cytosol)
   Genes: ERR1203925.contigs.RAST.CDS.2882

90. 3-hydroxyacyl-CoA dehydrogenase (3-oxohexadecanoyl-CoA), EC 1.1.1.35
   3-oxopalmitoyl-CoA(4-) + H+ + NADH <=> (S)-3-Hydroxyhexadecanoyl-CoA + NAD+  (cytosol)
   Genes: unknown gene and ERR1203925.contigs.RAST.CDS.249

91. 3-hydroxyacyl-CoA dehydratase (3-hydroxyhexadecanoyl-CoA), EC 4.2.1.17
   (S)-3-Hydroxyhexadecanoyl-CoA <=> H2O + trans-Hexadec-2-enoyl-CoA  (cytosol)
   Genes: ERR1203925.contigs.RAST.CDS.2882

92. 3-hydroxyadipyl-CoA dehydrogenase (NADH), EC 1.1.1.35
   (3S)-3-Hydroxyadipyl-CoA + NAD+ => H+ + NADH + 3-Oxoadipyl-CoA  (cytosol)
   Genes: unknown gene and ERR1203925.contigs.RAST.CDS.249

93. beta-ketoacyl-ACP synthase, EC 2.3.1.41
   Acetyl-ACP + H+ + Malonyl-[acyl-carrier protein] => acyl carrier protein + Acetoacetyl-ACP + CO2  (cytosol)
   Genes: ERR1203925.contigs.RAST.CDS.2181 and ERR1203925.contigs.RAST.CDS.1350

94. 3-oxoacyl-[acyl-carrier-protein] reductase (n-C4:0), EC 1.1.1.100
   Acetoacetyl-ACP + H+ + NADPH <=> (3R)-3-Hydroxyacyl-[acyl-carrier protein] + NADP+  (cytosol)
   Genes: ERR1203925.contigs.RAST.CDS.1006 or ERR1203925.contigs.RAST.CDS.1450 or ERR1203925.contigs.RAST.CDS.1883 or ERR1203925.contigs.RAST.CDS.1518 or ERR1203925.contigs.RAST.CDS.431 or ERR1203925.contigs.RAST.CDS.1349 or ERR1203925.contigs.RAST.CDS.716

95. Fatty acid biosynthesis (n-C18:0)
   Acetoacetyl-ACP + 23 H+ + 7 Malonyl-[acyl-carrier protein] + 16 NADPH => 7 acyl carrier protein + 7 CO2 + 8 H2O + 16 NADP+ + Octadecanoyl-ACP (n-C18:0ACP)  (cytosol)

Subsystem: Fatty acid synthesis